Organism: Caenorhabditis tropicalis. Proteins placed by automatic annotation (unreviewed entries).

Sub-pathway: (S)-3-hydroxy-3-methylglutaryl-CoA from 3-isovaleryl-CoA
Step 1 of 3: isovaleryl-CoA dehydrogenase (EC 1.3.8.4); short-chain acyl-CoA dehydrogenase (EC 1.3.8.1). Genes: A0A1I7UZN3, A0A1I7UZN4
  3-methylbutanoyl-CoA + oxidized [electron-transfer flavoprotein] + H(+) = 3-methylbut-2-enoyl-CoA + reduced [electron-transfer flavoprotein] [RHEA:12276]
  hexanoyl-CoA + oxidized [electron-transfer flavoprotein] + H(+) = (2E)-hexenoyl-CoA + reduced [electron-transfer flavoprotein] [RHEA:43464]
  pentanoyl-CoA + oxidized [electron-transfer flavoprotein] + H(+) = (2E)-pentenoyl-CoA + reduced [electron-transfer flavoprotein] [RHEA:43456]
  butanoyl-CoA + oxidized [electron-transfer flavoprotein] + H(+) = (2E)-butenoyl-CoA + reduced [electron-transfer flavoprotein] [RHEA:24004]
Step 2 of 3: methylcrotonoyl-CoA carboxylase (EC 6.4.1.4). Genes: A0A1I7UIK2
  3-methylbut-2-enoyl-CoA + hydrogencarbonate + ATP = 3-methyl-(2E)-glutaconyl-CoA + ADP + phosphate + H(+) [RHEA:13589]

Pathway: L-leucine degradation (amino-acid degradation) in Caenorhabditis tropicalis.
